EMBL GEMs Novosphingobium capsulatum NBRC 12533: Starch and sucrose metabolism
Organism: Novosphingobium capsulatum NBRC 12533
3 reactions and 5 genes.
The model file names no subsystems; reactions are grouped by the subsystem or pathway that their identifiers have in BiGG, VMH, KEGG or MetaCyc, so a group may be only a fragment of its pathway.

1. Beta-glucosidase, EC 3.2.1.74
   H2O + Cellobiose => 2 D-Glucose  (cytosol)
   Genes: WP_062784085.1 or WP_062787242.1

2. Alpha glucosidase, EC 3.2.1.20
   H2O + Maltose => 2 D-Glucose  (cytosol)
   Genes: WP_062784510.1 or WP_062785342.1

3. Alpha,alpha-trehalase, EC 3.2.1.28
   H2O + Trehalose => 2 D-Glucose  (extracellular space)
   Genes: WP_062784166.1

Genes: WP_062784085.1, WP_062787242.1, WP_062784510.1, WP_062785342.1, WP_062784166.1